Organism: Botryotinia convoluta. Proteins placed by automatic annotation (unreviewed entries).

Sub-pathway: GMP from XMP (L-Gln route)
Step 1 of 1: GMP synthase (glutamine-hydrolyzing) (EC 6.3.5.2). Genes: BCON_0115g00290 (A0A4Z1HXY7)
  XMP + L-glutamine + ATP + H2O = GMP + L-glutamate + AMP + diphosphate + 2 H(+) [RHEA:11680]

Pathway: GMP biosynthesis (purine metabolism) in Botryotinia convoluta.
